Organism: Setaria viridis
Source: MapMan bin assignment (PLAZA 5.0)

Genes assigned to this bin (1):
- LOC117841716 (3-oxoacyl-[acyl-carrier-protein] synthase, mitochondrial)

MapMan bin: Lipid metabolism > fatty acid biosynthesis > mitochondrial fatty acid synthase (mtFAS) system > ketoacyl-ACP synthase (mtKAS)
Identifier: 5.1.5.5
Parent bin: Lipid metabolism > fatty acid biosynthesis > mitochondrial fatty acid synthase (mtFAS) system
